# Photosynthesis > photophosphorylation > cytochrome b6/f complex > assembly > assembly factor (DAC)

Organism: Chenopodium quinoa
Source: MapMan bin assignment (PLAZA 5.0)

Genes assigned to this bin (2):
- AUR62029014
- LOC110715743 (uncharacterized LOC110715743)

Identifier: 1.1.2.9.6
Parent bin: Photosynthesis > photophosphorylation > cytochrome b6/f complex > assembly
